MapMan bin: Cell cycle organisation > organellar DNA replication > genome stability maintenance > RecA-activity modulator (RecX)
Species: Medicago truncatula
Database: MapMan bin assignment (PLAZA 5.0)
Identifier: 13.5.8.3
Parent bin: Cell cycle organisation > organellar DNA replication > genome stability maintenance

Genes assigned to this bin (1):
- Medtr5g096560
